Organism: Pseudomonas putida. Proteins placed by automatic annotation (unreviewed entries).

Sub-pathway: AMP from IMP
Step 1 of 2: adenylosuccinate synthase (EC 6.3.4.4). Genes: purA (KF715C_ch53660, A0A166KQ69)
  IMP + L-aspartate + GTP = N(6)-(1,2-dicarboxyethyl)-AMP + GDP + phosphate + 2 H(+) [RHEA:15753]
Step 2 of 2: adenylosuccinate lyase (EC 4.3.2.2). Genes: KF715C_ch38880 (A0A1L7NG37)
  N(6)-(1,2-dicarboxyethyl)-AMP = fumarate + AMP [RHEA:16853]
  (2S)-2-[5-amino-1-(5-phospho-beta-D-ribosyl)imidazole-4-carboxamido]succinate = 5-amino-1-(5-phospho-beta-D-ribosyl)imidazole-4-carboxamide + fumarate [RHEA:23920]

Pathway: AMP biosynthesis via de novo pathway (purine metabolism) in Pseudomonas putida.
